# Vitamin B6 metabolism - Thermoanaerobacter italicus
KEGG pathway tit00750
Organism: Thermoanaerobacter italicus (Prokaryotes > Bacteria > Clostridia > Thermoanaerobacter)
Genes are placed on KEGG's reference pathway by orthology. The organism may not use every step.
Class: Metabolism > Metabolism of cofactors and vitamins

## Reactions
* D-Ribose 5-phosphate + D-Glyceraldehyde 3-phosphate + L-Glutamine => Pyridoxal phosphate. D-Ribose 5-phosphate + D-Glyceraldehyde 3-phosphate + L-Glutamine <=> Pyridoxal phosphate + L-Glutamate + 3 H2O + Orthophosphate (R10089, EC 4.3.3.6). Catalysed by pyridoxal 5'-phosphate synthase pdxS subunit: Thit_1264; pyridoxal 5'-phosphate synthase pdxT subunit: Thit_1263.
* O-Phospho-4-hydroxy-L-threonine => 4-Hydroxy-L-threonine. O-Phospho-4-hydroxy-L-threonine + H2O <=> 4-Hydroxy-L-threonine + Orthophosphate (R05086, EC 4.2.3.1). Catalysed by threonine synthase: Thit_2271.

## Modules complete in this genome
* Pyridoxal phosphate biosynthesis, R5P + glyceraldehyde-3P + glutamine => pyridoxal-P (M00916)
